UMP biosynthesis via de novo pathway in Desulfuromusa kysingii

Class: Pyrimidine metabolism. Proteins placed by automatic annotation (unreviewed entries).

Sub-pathway: (S)-dihydroorotate from bicarbonate
Step 1 of 3: carbamoyl-phosphate synthase (glutamine-hydrolyzing) (EC 6.3.5.5); glutaminase (EC 3.5.1.2). Genes: carA (SAMN05660420_02238, A0A1H4BJD4)
  hydrogencarbonate + L-glutamine + 2 ATP + H2O = carbamoyl phosphate + L-glutamate + 2 ADP + phosphate + 2 H(+) [RHEA:18633]
  L-glutamine + H2O = L-glutamate + NH4(+) [RHEA:15889]
Step 1 of 3: carbamoyl-phosphate synthase (glutamine-hydrolyzing) (EC 6.3.5.5); carbamoyl-phosphate synthase (ammonia) (EC 6.3.4.16). Genes: carB (SAMN05660420_02239, A0A1H4BJC0)
  hydrogencarbonate + L-glutamine + 2 ATP + H2O = carbamoyl phosphate + L-glutamate + 2 ADP + phosphate + 2 H(+) [RHEA:18633]
  hydrogencarbonate + NH4(+) + 2 ATP = carbamoyl phosphate + 2 ADP + phosphate + 2 H(+) [RHEA:18029]
Step 2 of 3: aspartate carbamoyltransferase (EC 2.1.3.2). Genes: pyrB (SAMN05660420_02236, A0A1H4BJ34)
  carbamoyl phosphate + L-aspartate = N-carbamoyl-L-aspartate + phosphate + H(+) [RHEA:20013]
Step 3 of 3: dihydroorotase (EC 3.5.2.3). Genes: pyrC (SAMN05660420_02237, A0A1H4BJ68)
  (S)-dihydroorotate + H2O = N-carbamoyl-L-aspartate + H(+) [RHEA:24296]

Sub-pathway: UMP from orotate
Step 1 of 2: orotate phosphoribosyltransferase (EC 2.4.2.10). Genes: pyrE (SAMN05660420_02133, A0A1H4BC55)
  orotidine 5'-phosphate + diphosphate = orotate + 5-phospho-alpha-D-ribose 1-diphosphate [RHEA:10380]
Step 2 of 2: orotidine-5'-phosphate decarboxylase (EC 4.1.1.23). Genes: pyrF (SAMN05660420_00571, A0A1H3WAP1)
  orotidine 5'-phosphate + H(+) = UMP + CO2 [RHEA:11596]

Not placed at a step:
Member. Genes: pyrD (SAMN05660420_02747, A0A1H4CZH2)
  (S)-dihydroorotate + A = orotate + AH2 [RHEA:18073]
Other members. Genes: SAMN05660420_02048 (A0A1H4AZX2), pyrK (SAMN05660420_02746, A0A1H4CYR4), SAMN05660420_02939 (A0A1H4DGV1)
